Ubiquinone biosynthesis in Comamonas thiooxydans

Class: Cofactor biosynthesis. Proteins placed by automatic annotation (unreviewed entries).

Member: 4-hydroxybenzoate polyprenyltransferase (EC 2.5.1.39). Genes: ubiA (P608_01910, A0A0E3BKU9)
  all-trans-octaprenyl diphosphate + 4-hydroxybenzoate = 4-hydroxy-3-(all-trans-octaprenyl)benzoate + diphosphate [RHEA:27782]
Member: 2-methoxy-6-polyprenyl-1,4-benzoquinol methylase (EC 2.1.1.201); demethylmenaquinone methyltransferase (EC 2.1.1.163). Genes: ubiE (P608_08365, A0A096FL71)
  a 2-methoxy-6-(all-trans-polyprenyl)benzene-1,4-diol + S-adenosyl-L-methionine = a 5-methoxy-2-methyl-3-(all-trans-polyprenyl)benzene-1,4-diol + S-adenosyl-L-homocysteine + H(+) [RHEA:28286]
  a 2-demethylmenaquinol + S-adenosyl-L-methionine = a menaquinol + S-adenosyl-L-homocysteine + H(+) [RHEA:42640]
Member: 3-demethylubiquinol 3-O-methyltransferase (EC 2.1.1.64); 2-polyprenyl-6-hydroxyphenol methylase (EC 2.1.1.222). Genes: ubiG (P608_16190, A0A0K6IEK9)
  a 3-demethylubiquinol + S-adenosyl-L-methionine = a ubiquinol + S-adenosyl-L-homocysteine + H(+) [RHEA:44380]
  a 3-(all-trans-polyprenyl)benzene-1,2-diol + S-adenosyl-L-methionine = a 2-methoxy-6-(all-trans-polyprenyl)phenol + S-adenosyl-L-homocysteine + H(+) [RHEA:31411]
Member: 3-demethoxyubiquinol 3-hydroxylase (EC 1.14.99.60). Genes: coq7 (P608_07595, A0A096FIA6)
  a 5-methoxy-2-methyl-3-(all-trans-polyprenyl)benzene-1,4-diol + AH2 + O2 = a 3-demethylubiquinol + A + H2O [RHEA:50908]
Other members. Genes: P608_08380 (A0A096FFC5)
